MapMan bin: Carbohydrate metabolism > trehalose metabolism > trehalose-6-phosphate phosphatase
Species: Asparagus officinalis
Database: MapMan bin assignment (PLAZA 5.0)
Identifier: 3.3.2
Parent bin: Carbohydrate metabolism > trehalose metabolism

Genes assigned to this bin (3):
- evm.TU.AsparagusV1_04.3559.V1.1
- evm.TU.AsparagusV1_03.193.V1.1
- evm.TU.AsparagusV1_10.6.V1.1
